ecModel_batch_improved (Yeast-Species-GEMs, ec_Schizosaccharomyces_pombe_GEM): Pyrimidine metabolism
Organism: Schizosaccharomyces pombe
86 reactions and 27 genes.

reaction | equation | compartment | EC | gene rule | PMID
ATPase, cytosolic (No1) | ATP [cytoplasm] + H2O [cytoplasm] + 3.23e-07 prot_Q9USP2 [cytoplasm] → ADP [cytoplasm] + H+ [extracellular] + phosphate [cytoplasm] | several | - | YND1_SCHPO | -
carbamoyl-phosphate synthase (glutamine-hydrolysing) (arm) | 2 ATP + bicarbonate + H2O + L-glutamine → pmet_r_0250 | cytoplasm | - | (PYR1_SCHPO and CARA_SCHPO) or (CARB_SCHPO and CARA_SCHPO) | -
carbamoyl-phosphate synthase (glutamine-hydrolysing) (No1) | 3.8737e-05 prot_Q09794 + pmet_r_0250 + 3.8737e-05 prot_O60060 → 2 ADP + carbamoyl phosphate + 2 H+ + L-glutamate + phosphate | cytoplasm | - | PYR1_SCHPO and CARA_SCHPO | -
aspartate carbamoyltransferase (arm) | carbamoyl phosphate + L-aspartate → pmet_r_0214 | cytoplasm | - | PYR1_SCHPO or CARB_SCHPO | -
aspartate carbamoyltransferase (No1) | pmet_r_0214 + 6.6613e-06 prot_Q09794 → H+ + N-carbamoyl-L-aspartate + phosphate | cytoplasm | - | PYR1_SCHPO | -
dihydroorotase (reversible) (No1) | H+ + N-carbamoyl-L-aspartate + 6.445e-05 prot_Q9UTI0 → (S)-dihydroorotate + H2O | cytoplasm | - | PYRC_SCHPO | -
dihydroorotase (No1) | (S)-dihydroorotate + H2O + 6.445e-05 prot_Q9UTI0 → H+ + N-carbamoyl-L-aspartate | cytoplasm | - | PYRC_SCHPO | -
aspartate carbamoyltransferase (No2) | pmet_r_0214 + 3.8737e-05 prot_O94313 → H+ + N-carbamoyl-L-aspartate + phosphate | cytoplasm | - | CARB_SCHPO | -
carbamoyl-phosphate synthase (glutamine-hydrolysing) (No2) | 3.8737e-05 prot_O94313 + pmet_r_0250 + 3.8737e-05 prot_O60060 → 2 ADP + carbamoyl phosphate + 2 H+ + L-glutamate + phosphate | cytoplasm | - | CARB_SCHPO and CARA_SCHPO | -
cytidine deaminase (No1) | cytidine + H+ + H2O + 9.3478e-05 prot_Q09190 → ammonium + uridine | cytoplasm | - | CDD_SCHPO | -
uridine hydrolase | H2O + uridine → D-ribose + uracil | cytoplasm | 3.2.2.3 | YD62_SCHPO | -
uracil phosphoribosyltransferase (No1) | PRPP + uracil + 5.4466e-05 prot_O13867 → diphosphate + UMP | cytoplasm | - | UPP1_SCHPO | -
UMP kinase (No1) | ATP + UMP + 1.4775e-06 prot_O59771 → ADP + UDP | cytoplasm | - | KCY_SCHPO | -
uridine kinase (ATP:uridine) (No1) | ATP + uridine + 8.6806e-05 prot_O74427 → ADP + H+ + UMP | cytoplasm | - | URK1_SCHPO | -
uridine kinase (GTP:uridine) (No1) | GTP + uridine + 8.6806e-05 prot_O74427 → GDP + H+ + UMP | cytoplasm | - | URK1_SCHPO | -
cytidine kinase (GTP) (No1) | cytidine + GTP + 8.6806e-05 prot_O74427 → CMP + GDP + H+ | cytoplasm | - | URK1_SCHPO | -
deoxycytidine deaminase (No1) | deoxycytidine + H+ + H2O + 9.3478e-05 prot_Q09190 → 2'-deoxyuridine + ammonium | cytoplasm | - | CDD_SCHPO | -
nucleoside diphosphatase (No1) | ADP + H2O + 3.5935e-06 prot_Q9USP2 → AMP + H+ + phosphate | cytoplasm | - | YND1_SCHPO | -
nucleoside diphosphatase (No1) | GDP + H2O + 2.6787e-06 prot_Q9USP2 → GMP + H+ + phosphate | cytoplasm | - | YND1_SCHPO | -
nucleoside diphosphatase (No1) | H2O + UDP + 3.4336e-06 prot_Q9USP2 → H+ + phosphate + UMP | cytoplasm | - | YND1_SCHPO | -
nucleoside diphosphate kinase (No1) | ATP + GDP + 1.3323e-07 prot_P49740 → ADP + GTP | cytoplasm | - | NDK_SCHPO | -
nucleoside triphosphatase (arm) | GTP + H2O → pmet_r_0804 | cytoplasm | - | IF2P_SCHPO or VPS1_SCHPO or DNM1_SCHPO or YND1_SCHPO | -
nucleoside triphosphatase (No1) | pmet_r_0804 + 1.8519e-07 prot_Q10251 → GDP + H+ + phosphate | cytoplasm | - | IF2P_SCHPO | -
nucleoside triphosphatase (No2) | pmet_r_0804 + 1.8519e-07 prot_Q9URZ5 → GDP + H+ + phosphate | cytoplasm | - | VPS1_SCHPO | -
nucleoside triphosphatase (No3) | pmet_r_0804 + 8.9606e-05 prot_Q09748 → GDP + H+ + phosphate | cytoplasm | - | DNM1_SCHPO | -
nucleoside triphosphatase (No4) | 3.4336e-06 prot_Q9USP2 + pmet_r_0804 → GDP + H+ + phosphate | cytoplasm | - | YND1_SCHPO | -
nucleoside-diphosphate kinase (ATP:UDP) (No1) | ATP + UDP + 1.3323e-07 prot_P49740 → ADP + UTP | cytoplasm | - | NDK_SCHPO | -
CTP synthase (glutamine) (No1) | ATP + H2O + L-glutamine + UTP + 4.5687e-05 prot_O42644 → ADP + CTP + 2 H+ + L-glutamate + phosphate | cytoplasm | - | PYRG_SCHPO | -
nucleoside triphosphatase (No1) | CTP + H2O + 9.201e-08 prot_Q9USP2 → CDP + H+ + phosphate | cytoplasm | - | YND1_SCHPO | -
nucleoside diphosphatase (No1) | CDP + H2O + 9.201e-08 prot_Q9USP2 → CMP + H+ + phosphate | cytoplasm | - | YND1_SCHPO | -
nucleoside diphosphate kinase (No1) | ATP + CDP + 1.3323e-07 prot_P49740 → ADP + CTP | cytoplasm | - | NDK_SCHPO | -
ribonucleotide reductase (arm) | CDP + TRX1 → pmet_r_0976 | cytoplasm | - | RIR1_SCHPO or RIR2_SCHPO | -
ribonucleotide reductase (No1) | 0.00095785 prot_P36602 + pmet_r_0976 → dCDP + H2O + TRX1 disulphide | cytoplasm | - | RIR1_SCHPO | -
nucleoside diphosphate kinase (No1) | ATP + dCDP + 1.3323e-07 prot_P49740 → ADP + dCTP | cytoplasm | - | NDK_SCHPO | -
dCTP deaminase (No1) | dCTP + H+ + H2O + 1.9841e-07 prot_O43012 → ammonium + dUTP | cytoplasm | - | DCTD_SCHPO | -
dUTP diphosphatase (arm) | dUTP + H2O → pmet_r_0364 | cytoplasm | - | ITPA_SCHPO or DUT_SCHPO | -
dUTP diphosphatase (No1) | pmet_r_0364 + 6.1866e-07 prot_Q9UU89 → diphosphate + dUMP + H+ | cytoplasm | - | ITPA_SCHPO | -
thymidylate synthase (No1) | 5,10-methylenetetrahydrofolate + dUMP + 5.787e-06 prot_Q9UTI7 → dihydrofolic acid + dTMP | cytoplasm | - | TYSY_SCHPO | -
dTMP kinase (No1) | ATP + dTMP + 9.2593e-05 prot_P36590 → ADP + dTDP | cytoplasm | - | KTHY_SCHPO | -
nucleoside diphosphate kinase (No1) | ATP + dTDP + 2.0886e-05 prot_P49740 → ADP + dTTP | cytoplasm | - | NDK_SCHPO | -
uridylate kinase (dUMP) (No1) | ATP + dUMP + 4.7893e-05 prot_O59771 → ADP + dUDP | cytoplasm | - | KCY_SCHPO | -
nucleoside diphosphate kinase (No1) | ATP + dUDP + 1.3323e-07 prot_P49740 → ADP + dUTP | cytoplasm | - | NDK_SCHPO | -
nucleoside diphosphate kinase (reversible) (No1) | ADP + dUTP + 1.213e-06 prot_P49740 → ATP + dUDP | cytoplasm | - | NDK_SCHPO | -
dCMP deaminase (reversible) (No1) | ammonium + dUMP + 1.9841e-07 prot_O43012 → dCMP + H+ + H2O | cytoplasm | - | DCTD_SCHPO | -
dCMP deaminase (No1) | dCMP + H+ + H2O + 1.9841e-07 prot_O43012 → ammonium + dUMP | cytoplasm | - | DCTD_SCHPO | -
dUTP diphosphatase (No2) | pmet_r_0364 + 2.8935e-05 prot_Q9P6Q5 → diphosphate + dUMP + H+ | cytoplasm | - | DUT_SCHPO | -
ribonucleotide reductase (No2) | 0.00095785 prot_P36603 + pmet_r_0976 → dCDP + H2O + TRX1 disulphide | cytoplasm | - | RIR2_SCHPO | -
CTP synthase (NH3) (No1) | ammonium + ATP + UTP + 4.5687e-05 prot_O42644 → ADP + CTP + 2 H+ + phosphate | cytoplasm | - | PYRG_SCHPO | -
nucleoside triphosphatase (No1) | H2O + UTP + 2.6864e-06 prot_Q9USP2 → H+ + phosphate + UDP | cytoplasm | - | YND1_SCHPO | -
purine-nucleoside phosphorylase (No1) | nicotinamide ribose + phosphate + 4.9603e-06 prot_Q09816 + 4.9603e-06 prot_Q10314 + 4.9603e-06 prot_Q9UTG1 → alpha-D-ribose 1-phosphate(2-) + H+ + nicotinamide | cytoplasm | - | YD62_SCHPO and MTAP_SCHPO and PNPH_SCHPO | -
guanosine phosphorylase (reversible) (No1) | alpha-D-ribose 1-phosphate(2-) + guanine + 1.7581e-06 prot_Q9UTG1 → guanosine + phosphate | cytoplasm | - | PNPH_SCHPO | -
guanosine phosphorylase (No1) | guanosine + phosphate + 4.7081e-06 prot_Q9UTG1 → alpha-D-ribose 1-phosphate(2-) + guanine | cytoplasm | - | PNPH_SCHPO | -
inosine phosphorylase (reversible) (No1) | alpha-D-ribose 1-phosphate(2-) + hypoxanthine + 2.1872e-06 prot_Q9UTG1 → inosine + phosphate | cytoplasm | - | PNPH_SCHPO | -
inosine phosphorylase (No1) | inosine + phosphate + 2.3343e-06 prot_Q9UTG1 → alpha-D-ribose 1-phosphate(2-) + hypoxanthine | cytoplasm | - | PNPH_SCHPO | -
ribonucleotide reductase (arm) | ADP + TRX1 → pmet_r_0974 | cytoplasm | - | RIR1_SCHPO or RIR2_SCHPO | -
ribonucleotide reductase (No1) | pmet_r_0974 + 0.00095785 prot_P36602 → dADP + H2O + TRX1 disulphide | cytoplasm | - | RIR1_SCHPO | -
nucleoside diphosphate kinase (No1) | ATP + dADP + 1.3323e-07 prot_P49740 → ADP + dATP | cytoplasm | - | NDK_SCHPO | -
ribonucleotide reductase (No2) | pmet_r_0974 + 0.00095785 prot_P36603 → dADP + H2O + TRX1 disulphide | cytoplasm | - | RIR2_SCHPO | -
ribonucleotide reductase (arm) | ADP + TRX1 → pmet_r_0975 | nucleus | - | RIR1_SCHPO or RIR2_SCHPO | -
ribonucleotide reductase (No1) | 0.00095785 prot_P36602 [cytoplasm] + pmet_r_0975 [nucleus] → dADP [nucleus] + H2O [nucleus] + TRX1 disulphide [nucleus] | several | - | RIR1_SCHPO | -
ribonucleotide reductase (No2) | 0.00095785 prot_P36603 [cytoplasm] + pmet_r_0975 [nucleus] → dADP [nucleus] + H2O [nucleus] + TRX1 disulphide [nucleus] | several | - | RIR2_SCHPO | -
ribonucleotide reductase (arm) | CDP + TRX1 → pmet_r_0977 | nucleus | - | RIR1_SCHPO or RIR2_SCHPO | -
ribonucleotide reductase (No1) | 0.00095785 prot_P36602 [cytoplasm] + pmet_r_0977 [nucleus] → dCDP [nucleus] + H2O [nucleus] + TRX1 disulphide [nucleus] | several | - | RIR1_SCHPO | -
ribonucleotide reductase (No2) | 0.00095785 prot_P36603 [cytoplasm] + pmet_r_0977 [nucleus] → dCDP [nucleus] + H2O [nucleus] + TRX1 disulphide [nucleus] | several | - | RIR2_SCHPO | -
ribonucleotide reductase (arm) | GDP + TRX1 → pmet_r_0978 | cytoplasm | - | RIR1_SCHPO or RIR2_SCHPO | -
ribonucleotide reductase (No1) | 0.00095785 prot_P36602 + pmet_r_0978 → dGDP + H2O + TRX1 disulphide | cytoplasm | - | RIR1_SCHPO | -
nucleoside diphosphate kinase (No1) | ATP + dGDP + 1.3323e-07 prot_P49740 → ADP + dGTP | cytoplasm | - | NDK_SCHPO | -
ribonucleotide reductase (No2) | 0.00095785 prot_P36603 + pmet_r_0978 → dGDP + H2O + TRX1 disulphide | cytoplasm | - | RIR2_SCHPO | -
ribonucleotide reductase (arm) | GDP + TRX1 → pmet_r_0979 | nucleus | - | RIR1_SCHPO or RIR2_SCHPO | -
ribonucleotide reductase (No1) | 0.00095785 prot_P36602 [cytoplasm] + pmet_r_0979 [nucleus] → dGDP [nucleus] + H2O [nucleus] + TRX1 disulphide [nucleus] | several | - | RIR1_SCHPO | -
ribonucleotide reductase (No2) | 0.00095785 prot_P36603 [cytoplasm] + pmet_r_0979 [nucleus] → dGDP [nucleus] + H2O [nucleus] + TRX1 disulphide [nucleus] | several | - | RIR2_SCHPO | -
UMP kinase (No1) | ATP [nucleus] + UMP [nucleus] + 1.4775e-06 prot_O59771 [cytoplasm] → ADP [nucleus] + UDP [nucleus] | several | - | KCY_SCHPO | -
uridylate kinase (dUMP) (No1) | ATP [nucleus] + dUMP [nucleus] + 4.7893e-05 prot_O59771 [cytoplasm] → ADP [nucleus] + dUDP [nucleus] | several | - | KCY_SCHPO | -
L-allo-threonine dehydrogenase (No1) | L-allothreonine + NADP(+) + 5.2609e-06 prot_Q9P7B4 → H+ + L-2-amino-3-oxobutanoate + NADPH | cytoplasm | - | YI13_SCHPO | -
L-allo-threonine dehydrogenase (reversible) (No1) | H+ + L-2-amino-3-oxobutanoate + NADPH + 5.2609e-06 prot_Q9P7B4 → L-allothreonine + NADP(+) | cytoplasm | - | YI13_SCHPO | -
L-serine dehydrogenase (No1) | L-serine + NADP(+) + 2.5253e-05 prot_Q9P7B4 → H+ + L-alpha-formylglycine + NADPH | cytoplasm | - | YI13_SCHPO | -
nucleoside diphosphatase (No1) | H2O + IDP + 3.4766e-06 prot_Q9USP2 → H+ + IMP + phosphate | cytoplasm | - | YND1_SCHPO | -
nucleoside diphosphate kinase (No1) | ATP + IDP + 1.3323e-07 prot_P49740 → ADP + ITP | cytoplasm | - | NDK_SCHPO | -
nucleoside triphosphatase (No1) | H2O + ITP + 2.638e-06 prot_Q9USP2 → H+ + IDP + phosphate | cytoplasm | - | YND1_SCHPO | -
nucleoside diphosphate kinase (No1) | ATP + dIDP + 1.3323e-07 prot_P49740 → ADP + dITP | cytoplasm | - | NDK_SCHPO | -
nucleoside diphosphate kinase (reversible) (No1) | ADP + dITP + 1.213e-06 prot_P49740 → ATP + dIDP | cytoplasm | - | NDK_SCHPO | -
orotate phosphoribosyltransferase (No1) | diphosphate + orotidine 5'-(dihydrogen phosphate) + 0.0027778 prot_O94331 → orotate + PRPP | cytoplasm | - | PYRE_SCHPO | -
orotate phosphoribosyltransferase (reversible) (No1) | orotate + PRPP + 0.0027778 prot_O94331 → diphosphate + orotidine 5'-(dihydrogen phosphate) | cytoplasm | - | PYRE_SCHPO | -
orotidine-5'-phosphate decarboxylase (No1) | H+ + orotidine 5'-(dihydrogen phosphate) + 4.8733e-07 prot_P14965 → CO2 + UMP | cytoplasm | - | PYRF_SCHPO | -
guanosine phosphorylase (No1) | guanosine [mitochondrion] + phosphate [mitochondrion] + 4.7081e-06 prot_Q9UTG1 [cytoplasm] → alpha-D-ribose 1-phosphate(2-) [mitochondrion] + guanine [mitochondrion] | several | - | PNPH_SCHPO | -
guanosine phosphorylase (reversible) (No1) | alpha-D-ribose 1-phosphate(2-) [mitochondrion] + guanine [mitochondrion] + 1.7581e-06 prot_Q9UTG1 [cytoplasm] → guanosine [mitochondrion] + phosphate [mitochondrion] | several | - | PNPH_SCHPO | -